L-methionine biosynthesis via salvage pathway in Arcobacter acticola

Class: Amino-acid biosynthesis. Proteins placed by automatic annotation (unreviewed entries).

Other members. Genes: pfs (AACT_2106, A0A6M8EXE8)
